Flavobacterium_sp_S1_bc01_testmultiplegenomes (TheMEMOLab/SalmonMicrobialGenomeAtlas_SMGA): Tryptophan metabolism
Organism: Flavobacterium sp. S1
17 reactions and 15 genes.

- 5-hydroxy-L-tryptophan + H+ -> CO2 + Serotonin in the cytosol. 5-Hydroxy-L-Tryptophan Decarboxy-Lyase (EC 4.1.1.28), encoded by Flavobacterium_sp._S1_bc01__testmultiplegenomes.RAST.CDS.997 or Flavobacterium_sp._S1_bc01__testmultiplegenomes.RAST.CDS.998.
- 5-hydroxykynurenine + H+ -> 5-Hydroxykynurenamine + CO2 in the cytosol. 5-Hydroxykynurenamine Decarboxy-Lyase (EC 4.1.1.28), encoded by Flavobacterium_sp._S1_bc01__testmultiplegenomes.RAST.CDS.997 or Flavobacterium_sp._S1_bc01__testmultiplegenomes.RAST.CDS.998.
- 2 Acetyl-CoA <-> Acetoacetyl-CoA + CoA in the cytosol. Acetyl Coenzyme A C-Acetyltransferase (EC 2.3.1.9), encoded by Flavobacterium_sp._S1_bc01__testmultiplegenomes.RAST.CDS.110 or Flavobacterium_sp._S1_bc01__testmultiplegenomes.RAST.CDS.3643.
- chorismate + L-glutamine -> anthranilate + L-glutamate + H+ + Pyruvate in the cytosol. anthranilate synthase (EC 4.1.3.27), encoded by Flavobacterium_sp._S1_bc01__testmultiplegenomes.RAST.CDS.2828 and Flavobacterium_sp._S1_bc01__testmultiplegenomes.RAST.CDS.2827.
- anthranilate + 5-Phospho-alpha-D-ribose 1-diphosphate -> Diphosphate + N-(5-Phospho-D-ribosyl)anthranilate in the cytosol. anthranilate phosphoribosyltransferase (EC 2.4.2.18), encoded by Flavobacterium_sp._S1_bc01__testmultiplegenomes.RAST.CDS.2826.
- N-(5-Phospho-D-ribosyl)anthranilate <-> 1-(2-Carboxyphenylamino)-1-deoxy-D-ribulose 5-phosphate in the cytosol. phosphoribosylanthranilate isomerase (EC 5.3.1.24), encoded by Flavobacterium_sp._S1_bc01__testmultiplegenomes.RAST.CDS.2823.
- 1-(2-Carboxyphenylamino)-1-deoxy-D-ribulose 5-phosphate + H+ -> C-(3-Indolyl)-glycerol 3-phosphate + CO2 + H2O in the cytosol. indole-3-glycerol-phosphate synthase (EC 4.1.1.48), encoded by Flavobacterium_sp._S1_bc01__testmultiplegenomes.RAST.CDS.2824.
- C-(3-Indolyl)-glycerol 3-phosphate + L-serine -> Glyceraldehyde 3-phosphate + H2O + L-tryptophan in the cytosol. tryptophan synthase (indoleglycerol phosphate) (EC 4.2.1.20), encoded by Flavobacterium_sp._S1_bc01__testmultiplegenomes.RAST.CDS.2822 and Flavobacterium_sp._S1_bc01__testmultiplegenomes.RAST.CDS.2820.
- C-(3-Indolyl)-glycerol 3-phosphate <-> Glyceraldehyde 3-phosphate + Indole in the cytosol. (1S,2R)-1-C-(indol-3-yl)glycerol 3-phosphate, encoded by Flavobacterium_sp._S1_bc01__testmultiplegenomes.RAST.CDS.2822 and Flavobacterium_sp._S1_bc01__testmultiplegenomes.RAST.CDS.2820.
- Indole + L-serine -> H2O + L-tryptophan in the cytosol. tryptophan synthase (indole) (EC 4.2.1.122, 4.2.1.20), encoded by Flavobacterium_sp._S1_bc01__testmultiplegenomes.RAST.CDS.2820 and Flavobacterium_sp._S1_bc01__testmultiplegenomes.RAST.CDS.2822.
- H+ + L-tryptophan -> CO2 + Tryptamine in the cytosol. L-Tryptophan Decarboxy-Lyase (EC 4.1.1.28), encoded by Flavobacterium_sp._S1_bc01__testmultiplegenomes.RAST.CDS.997 or Flavobacterium_sp._S1_bc01__testmultiplegenomes.RAST.CDS.998.
- O2 + L-tryptophan -> N-formyl-L-kynurenine in the cytosol. L-Tryptophan:Oxygen 2, 3-Oxidoreductase (Decyclizing) (EC 1.13.11.11, 1.13.11.52), encoded by Flavobacterium_sp._S1_bc01__testmultiplegenomes.RAST.CDS.1671.
- chorismate + Ammonium -> anthranilate + H2O + H+ + Pyruvate in the cytosol. anthranilate synthase 2 (EC 4.1.3.27), encoded by Flavobacterium_sp._S1_bc01__testmultiplegenomes.RAST.CDS.2827 and Flavobacterium_sp._S1_bc01__testmultiplegenomes.RAST.CDS.2828.
- L-kynurenine + H2O -> L-alanine + anthranilate + H+ in the cytosol. Kynureninase (EC 3.7.1.3), encoded by Flavobacterium_sp._S1_bc01__testmultiplegenomes.RAST.CDS.984.
- L-kynurenine + H+ + NADPH + O2 -> H2O + 3-hydroxy-L-kynurenine + NADP+ in the cytosol. Kynurenine 3-Monooxygenase (EC 1.14.13.9), encoded by Flavobacterium_sp._S1_bc01__testmultiplegenomes.RAST.CDS.978.
- H2O + 3-hydroxy-L-kynurenine -> 3-hydroxyanthranilate + L-alanine in the cytosol. 3-Hydroxy-L-Kynurenine Hydrolase (EC 3.7.1.3), encoded by Flavobacterium_sp._S1_bc01__testmultiplegenomes.RAST.CDS.984.
- 3-hydroxyanthranilate + O2 -> cis,cis-2-amino-3-(3-oxoprop-1-enyl)but-2-enedioate + H+ in the cytosol. 3-Hydroxyanthranilate 3, 4-Dioxygenase (EC 1.13.11.6), encoded by Flavobacterium_sp._S1_bc01__testmultiplegenomes.RAST.CDS.1609.

Genes: Flavobacterium_sp._S1_bc01__testmultiplegenomes.RAST.CDS.1609, Flavobacterium_sp._S1_bc01__testmultiplegenomes.RAST.CDS.997, Flavobacterium_sp._S1_bc01__testmultiplegenomes.RAST.CDS.998, Flavobacterium_sp._S1_bc01__testmultiplegenomes.RAST.CDS.110, Flavobacterium_sp._S1_bc01__testmultiplegenomes.RAST.CDS.3643, Flavobacterium_sp._S1_bc01__testmultiplegenomes.RAST.CDS.2826, Flavobacterium_sp._S1_bc01__testmultiplegenomes.RAST.CDS.2828, Flavobacterium_sp._S1_bc01__testmultiplegenomes.RAST.CDS.2827, Flavobacterium_sp._S1_bc01__testmultiplegenomes.RAST.CDS.984, Flavobacterium_sp._S1_bc01__testmultiplegenomes.RAST.CDS.2824, Flavobacterium_sp._S1_bc01__testmultiplegenomes.RAST.CDS.978, Flavobacterium_sp._S1_bc01__testmultiplegenomes.RAST.CDS.2823, Flavobacterium_sp._S1_bc01__testmultiplegenomes.RAST.CDS.1671, Flavobacterium_sp._S1_bc01__testmultiplegenomes.RAST.CDS.2822, Flavobacterium_sp._S1_bc01__testmultiplegenomes.RAST.CDS.2820